Organism: Fragaria vesca
Source: MapMan bin assignment (PLAZA 5.0)

Component (1):
FvH4_3g32210

Component (1):
FvH4_4g33280

MapMan bin: Vesicle trafficking > post-Golgi trafficking > vesicle tethering > RAB5-RAB7-dependent pathway > MON1-CCZ1 RAB7 nucleotide exchange factor complex
Identifier: 22.3.4.5.5
Parent bin: Vesicle trafficking > post-Golgi trafficking > vesicle tethering > RAB5-RAB7-dependent pathway
Child terms with annotated genes: Vesicle trafficking > post-Golgi trafficking > vesicle tethering > RAB5-RAB7-dependent pathway > MON1-CCZ1 RAB7 nucleotide exchange factor complex > component MON1/SAND (1); Vesicle trafficking > post-Golgi trafficking > vesicle tethering > RAB5-RAB7-dependent pathway > MON1-CCZ1 RAB7 nucleotide exchange factor complex > component CCZ1 (1)
